hypusine biosynthesis

Organism: Boechera stricta
Source: BstrictaCyc enzyme list, placed on PMN pathways by enzyme name (computationally predicted pathway/genome database)

Identifier: PWY-5905
Pathway class: Modification of Amino Acid Within Proteins
Evidence in the reference record: computational

Summary (from the reference record of this pathway):
The eucaryotic translation initiation factor 5A (elF-5A) present in all eucaryotic cells undergo post translational modification to become activate, which then participates in the initiation of protein synthesis. The elF-5A modification involves the addition of a butylamine residue derived from spermidine to a highly conserved lysine in the elF-5A [PMID 11278418]. This results in the formation of an unusual amino acid called hypusine and yields the activated elF-5A. The biosynthesis of hypusine occurs exclusively in this protein by two enzymatic steps, the first being deoxyhypusine synthase and the second being deoxyhypusine hydroxylase [PMID 10542236]. The biosynthesis of hypusine involves two enzymatic steps, the first of these enzymes have been isolated and characterized from several plants and homologue's for the second have been identified in Arabidopsis and Oryza genome sequence, though their isolation has not been done yet. In tomato, the finding that there is an increase in the abundance of DHS mRNA as well as elf5A mRNA senescing flowers and fruits as well as environmentally stressed leaves indicates that this enzyme plays a role in programmed cell death [PMID 11278418]. The antisense suppression of deoxyhypusine synthase in tomato dealys fruit softening and alters growth and development [PMID 15951486]. The biosynthesis of hypusine is found in eukaryotes and the DHS and DOHH enzymes are highly conserved indicating that the fundamental cellular function of elF5A is maintained in mammalian cell proliferation. The strict substrate specificity for hypusine modification provides a window for drug targeting of the enzymes involved in biosynthesis particularly in aberrant cell proliferation [PMID 17476569].

Reactions in order:
1. spermidine + NAD+ => (E)-(4-aminobutylidene)(3-aminopropyl)amine + NADH + H+ (RXN-13414)
   enzyme: deoxyhypusine synthase, encoded by Bostr.13129s0382
2. (E)-(4-aminobutylidene)(3-aminopropyl)amine + a [deoxyhypusine synthase]-L-lysine => a [deoxyhypusine synthase]-N-(4-aminobutylidene)-lysine + propane-1,3-diamine (RXN-13415)
   enzyme: deoxyhypusine synthase, encoded by Bostr.13129s0382
3. a [deoxyhypusine synthase]-N-(4-aminobutylidene)-lysine + an [eIF5A-precursor]-lysine => an [eIF5A-precursor]-N-(4-aminobutylidene)-lysine + a [deoxyhypusine synthase]-L-lysine + H+ (RXN-13416)
   enzyme: deoxyhypusine synthase, encoded by Bostr.13129s0382
4. an [eIF5A-precursor]-N-(4-aminobutylidene)-lysine + NADH + H+ => an [eIF5A-precursor]-deoxyhypusine + NAD+ (RXN-13417)
   enzyme: deoxyhypusine synthase, encoded by Bostr.13129s0382
5. an [eIF5A-precursor]-deoxyhypusine + dioxygen + a reduced two electron carrier => an [eIF5A]-hypusine + H2O + an oxidized electron carrier (EC 1.14.99.29; DEOXYHYPUSINE-MONOOXYGENASE-RXN)
   enzyme: deoxyhypusine hydroxylase, encoded by Bostr.20903s0069

Genes (2): Bostr.13129s0382, Bostr.20903s0069
